D-alanine biosynthesis in Pseudoalteromonas ulvae

Class: Amino-acid biosynthesis. Proteins placed by automatic annotation (unreviewed entries).

Sub-pathway: D-alanine from L-alanine
Step 1 of 1: alanine racemase (EC 5.1.1.1). Genes: B1199_11590 (A0A244CQ26)
  L-alanine = D-alanine [RHEA:20249]
